S-adenosyl-L-methionine biosynthesis in Thermococcus radiotolerans

Class: Amino-acid biosynthesis. Proteins placed by automatic annotation (unreviewed entries).

Sub-pathway: S-adenosyl-L-methionine from L-methionine
Step 1 of 1: methionine adenosyltransferase (EC 2.5.1.6). Genes: mat (A3L10_03050, A0A2Z2N3I2)
  L-methionine + ATP + H2O = S-adenosyl-L-methionine + phosphate + diphosphate [RHEA:21080]
